all-trans-farnesol biosynthesis

Organism: Zea mays M162W
Source: MaizeGDB_E2P2_M162W E2P2 pathway table (computationally predicted pathway/genome database)

Steps:
1. 3-methylbut-3-en-1-yl diphosphate <=> prenyl diphosphate (EC 5.3.3.2; IPPISOM-RXN)
   enzyme: isopentenyl-diphosphate Delta-isomerase, encoded by Zm00033ab204620, Zm00033ab305550, Zm00033ab343290, Zm00033ab370320
   follows step 2
2. prenyl diphosphate + 3-methylbut-3-en-1-yl diphosphate => geranyl diphosphate + diphosphate (EC 2.5.1.1; GPPSYN-RXN)
   enzyme: dimethylallyltranstransferase, encoded by Zm00033ab113330, Zm00033ab345240
3. geranyl diphosphate + 3-methylbut-3-en-1-yl diphosphate => (2E,6E)-farnesyl diphosphate + diphosphate (EC 2.5.1.10; FPPSYN-RXN)
   enzyme: (2E,6E)-farnesyl diphosphate synthase, encoded by Zm00033ab113330, Zm00033ab164720, Zm00033ab345240, Zm00033ab362730, Zm00033ab382700
4. (2E,6E)-farnesyl diphosphate + H2O => (2E,6E)-farnesol + diphosphate (EC 3.1.7.6; RXN-8617)
   no enzyme is linked to this step in the database

Genes (9): Zm00033ab204620, Zm00033ab305550, Zm00033ab343290, Zm00033ab370320, Zm00033ab113330, Zm00033ab345240, Zm00033ab164720, Zm00033ab362730, Zm00033ab382700

Identifier: PWY-6859
Synonyms: trans,trans-farnesol biosynthesis
Pathway class: Sesquiterpenoid Biosynthesis
Evidence in the reference record: computational

Summary (from the reference record of this pathway):
Background There is growing interest in biologically produced compounds with properties similar to petroleum-derived diesel. Isoprenoid compounds are suitable for direct substitution of diesel fuels or as additives to improve the cetane number of diesel blends (cetane number is a measurement of the combustion quality of of diesel fuels, it is analagous to the octane number for gasoline). Biodiesel has both disadvantages and advantages compared to petroleum diesel. The disadvantages include biodiesel having poorer cold weather characteristics, producing higher nitrous oxide emissions and a greater ability to oxidize. The advantages include biodiesel being derived from a renewable source, having a lower sulfur content and hence lower oxidized sulfur emissions, increased lubricity and lower carbon monoxide emssions. Isoprenoid compounds are derived from isopentenyl pyrophosphate (IPP) and dimethyl alleyl diphosphate (DMAPP). These two compounds can be derived from two distinct pathways: the mevalonate pathway I (MVA) and the methylerythritol phosphate pathway (MEP), also known as deoxyxylulose pathway. Energetically, the MVA pathway is more favorable than the MEP pathway as illustrated by the following stoichiometry: MVA pathway: 1.5 glucose ---> IPP + 4CO2 + 8 [H] MEP pathway: 1 glucose ---> 3 ATP + 2[H] ---> IPP + CO2 + ADP The MVA pathway does not require an input of ATP and generates protons which can be used to generate ATP. When engineering microbes to overproduce certain isoprenoid compounds, it is important to consider the energetics of these two pathways. About this Pathway "Isopentenyl diphosphate (IPP) and dimethylallyl diphosphate (DMAPP) are both derived from either the MVA or MEP pathways. These compounds are precursors to E,E farnesyl diphosphate, an intermediate in farnesol biosynthesis. Farnesol is a putative diesel fuel [PMID 16484724]. A soluble form of phosphatase was identified in Saccharomyces cerevisiae, which is capable of converting farnesyl diphosphate (FPP) to E,E-farnesol [PMID 16484724]. N-terminal sequence analysis of the purified FPP phosphatase revealed it was a truncated form of alkaline phosphatase, Pho8 lacking 62 amino acids from the N-terminus. FPP can also be converted to farnesane, another valuable diesel fuel, but this does not occur naturally in a biological system.
